A KEGG organism pathway
Organism: Embiotoca jacksoni (black perch) (Eukaryotes > Animals > Fishes > other Teleostei)
The steps and any description are KEGG's general ones. This genome's genes are matched to them by orthology.

## Reaction sequence 1
(1) Acetyl-CoA + Oxaloacetate <=> Citrate. Citrate + CoA <=> Acetyl-CoA + H2O + Oxaloacetate (R00351, EC 2.3.3.1). Catalysed by citrate synthase: cs (138192927).
(2) Citrate <=> Isocitrate. Citrate <=> cis-Aconitate + H2O (R01325, EC 4.2.1.3). Catalysed by aconitate hydratase: 138198254, aco2 (138202224), aco1 (138203995). Then: Isocitrate <=> cis-Aconitate + H2O (R01900, EC 4.2.1.3). Catalysed by aconitate hydratase: 138198254, aco2, aco1. Alternatively: Citrate <=> Isocitrate (R01324, EC 4.2.1.3). Catalysed by aconitate hydratase: 138198254, aco2, aco1.
(3) Isocitrate => 2-Oxoglutarate. Isocitrate + NADP+ <=> Oxalosuccinate + NADPH + H+ (R01899, EC 1.1.1.42). Catalysed by isocitrate dehydrogenase: idh2 (138206474), 138212900, idh1 (138215322). Then: Oxalosuccinate <=> 2-Oxoglutarate + CO2 (R00268, EC 1.1.1.42). Catalysed by isocitrate dehydrogenase: idh2, 138212900, idh1. Alternatively: Isocitrate + NADP+ <=> 2-Oxoglutarate + CO2 + NADPH + H+ (R00267, EC 1.1.1.42). Catalysed by isocitrate dehydrogenase: idh2, 138212900, idh1. Alternatively: Isocitrate + NAD+ <=> 2-Oxoglutarate + CO2 + NADH + H+ (R00709, EC 1.1.1.41). Catalysed by isocitrate dehydrogenase (NAD+): 138192319, idh3g (138192780), 138194676, idh3b (138195051), idh3a (138206742).
(4) 2-Oxoglutarate + Enzyme N6-(lipoyl)lysine => [Dihydrolipoyllysine-residue succinyltransferase] S-succinyldihydrolipoyllysine. 2-Oxoglutarate + Thiamin diphosphate <=> 3-Carboxy-1-hydroxypropyl-ThPP + CO2 (R00621, EC 1.2.4.2). Catalysed by 2-oxoglutarate dehydrogenase E1 component: ogdha (138194735), ogdhl (138195320), ogdhb (138208453). Then: 3-Carboxy-1-hydroxypropyl-ThPP + Enzyme N6-(lipoyl)lysine <=> [Dihydrolipoyllysine-residue succinyltransferase] S-succinyldihydrolipoyllysine + Thiamin diphosphate (R03316, EC 1.2.4.2). Catalysed by 2-oxoglutarate dehydrogenase E1 component: ogdha, ogdhl, ogdhb. Alternatively: 2-Oxoglutarate + Enzyme N6-(lipoyl)lysine <=> [Dihydrolipoyllysine-residue succinyltransferase] S-succinyldihydrolipoyllysine + CO2 (R01700, EC 1.2.4.2). Catalysed by 2-oxoglutarate dehydrogenase E1 component: ogdha, ogdhl, ogdhb.
(5) [Dihydrolipoyllysine-residue succinyltransferase] S-succinyldihydrolipoyllysine <=> Succinyl-CoA + Enzyme N6-(dihydrolipoyl)lysine. Succinyl-CoA + Enzyme N6-(dihydrolipoyl)lysine <=> CoA + [Dihydrolipoyllysine-residue succinyltransferase] S-succinyldihydrolipoyllysine (R02570, EC 2.3.1.61). Catalysed by 2-oxoglutarate dehydrogenase E2 component (dihydrolipoamide succinyltransferase): 138193802, dlst (138199844).
(6) Enzyme N6-(dihydrolipoyl)lysine <=> Enzyme N6-(lipoyl)lysine. Enzyme N6-(dihydrolipoyl)lysine + NAD+ <=> Enzyme N6-(lipoyl)lysine + NADH + H+ (R07618, EC 1.8.1.4). Catalysed by dihydrolipoyl dehydrogenase: dldh (138206194).
(7) Succinyl-CoA <=> Succinate. GTP + Succinate + CoA <=> GDP + Orthophosphate + Succinyl-CoA (R00432, EC 6.2.1.4). Catalysed by succinyl-CoA synthetase alpha subunit: suclg1 (138208911); succinyl-CoA synthetase beta subunit: suclg2 (138197113), sucla2 (138201553). Alternatively: ITP + Succinate + CoA <=> IDP + Orthophosphate + Succinyl-CoA (R00727, EC 6.2.1.4). Catalysed by succinyl-CoA synthetase alpha subunit: suclg1; succinyl-CoA synthetase beta subunit: suclg2, sucla2.
(8) Succinate <=> Fumarate. Quinone + Succinate <=> Hydroquinone + Fumarate (R02164, EC 1.3.5.1). Catalysed by succinate dehydrogenase (ubiquinone) flavoprotein subunit: sdha (138194516); succinate dehydrogenase (ubiquinone) iron-sulfur subunit: 138193297, sdhb (138200473); succinate dehydrogenase (ubiquinone) cytochrome b560 subunit: sdhc (138215542); succinate dehydrogenase (ubiquinone) membrane anchor subunit: sdhdb (138196955).
(9) Fumarate <=> (S)-Malate. (S)-Malate <=> Fumarate + H2O (R01082, EC 4.2.1.2). Catalysed by fumarate hydratase, class II: fh (138198775).
(10) (S)-Malate <=> Oxaloacetate. (S)-Malate + NAD+ <=> Oxaloacetate + NADH + H+ (R00342, EC 1.1.1.37). Catalysed by malate dehydrogenase: mdh1ab (138195128), 138208880; malate dehydrogenase: mdh2 (138194493).

## Reaction sequence 2
(1) Pyruvate + Thiamin diphosphate => 2-(alpha-Hydroxyethyl)thiamine diphosphate. Pyruvate + Thiamin diphosphate <=> 2-(alpha-Hydroxyethyl)thiamine diphosphate + CO2 (R00014, EC 1.2.4.1). Catalysed by pyruvate dehydrogenase E1 component subunit alpha: pdha1b (138193862), pdha1a (138196450); pyruvate dehydrogenase E1 component subunit beta: pdhb (138198901).
(2) 2-(alpha-Hydroxyethyl)thiamine diphosphate + Enzyme N6-(lipoyl)lysine <=> [Dihydrolipoyllysine-residue acetyltransferase] S-acetyldihydrolipoyllysine + Thiamin diphosphate (R03270, EC 1.2.4.1). Catalysed by pyruvate dehydrogenase E1 component subunit alpha: pdha1b, pdha1a; pyruvate dehydrogenase E1 component subunit beta: pdhb.
(3) [Dihydrolipoyllysine-residue acetyltransferase] S-acetyldihydrolipoyllysine <=> Acetyl-CoA + Enzyme N6-(dihydrolipoyl)lysine. Acetyl-CoA + Enzyme N6-(dihydrolipoyl)lysine <=> CoA + [Dihydrolipoyllysine-residue acetyltransferase] S-acetyldihydrolipoyllysine (R02569, EC 2.3.1.12). Catalysed by pyruvate dehydrogenase E2 component (dihydrolipoyllysine-residue acetyltransferase): dlat (138196420).
- Alternative to steps 1-3: Pyruvate => Acetyl-CoA. Pyruvate + CoA + NAD+ <=> Acetyl-CoA + CO2 + NADH + H+ (R00209, EC 1.2.1.104). Catalysed by pyruvate dehydrogenase E1 component subunit alpha: pdha1b, pdha1a; pyruvate dehydrogenase E1 component subunit beta: pdhb; dihydrolipoyl dehydrogenase: dldh; pyruvate dehydrogenase E2 component (dihydrolipoyllysine-residue acetyltransferase): dlat.
(4) Enzyme N6-(dihydrolipoyl)lysine <=> Enzyme N6-(lipoyl)lysine. Reaction R07618 (dldh), as in step 6 of reaction sequence 1.

## Further reactions
- Acetyl-CoA + Oxaloacetate <=> Citrate. ATP + Citrate + CoA <=> ADP + Orthophosphate + Acetyl-CoA + Oxaloacetate (R00352, EC 2.3.3.8). Catalysed by ATP citrate (pro-S)-lyase: 138197757, 138201923.
- Oxaloacetate => Phosphoenolpyruvate. GTP + Oxaloacetate <=> GDP + Phosphoenolpyruvate + CO2 (R00431, EC 4.1.1.32). Catalysed by phosphoenolpyruvate carboxykinase (GTP): 138199170, 138199172, 138199180, 138199198, pck2 (138199388), pck1 (138210467).
- Oxaloacetate => Phosphoenolpyruvate. ITP + Oxaloacetate <=> IDP + Phosphoenolpyruvate + CO2 (R00726, EC 4.1.1.32). Catalysed by phosphoenolpyruvate carboxykinase (GTP): 138199170, 138199172, 138199180, 138199198, pck2, pck1.
- Pyruvate => Oxaloacetate. ATP + Pyruvate + HCO3- <=> ADP + Orthophosphate + Oxaloacetate (R00344, EC 6.4.1.1). Catalysed by pyruvate carboxylase: pcxb (138204139).

This pathway is Citrate cycle (TCA cycle) - Embiotoca jacksoni (black perch).
KEGG pathway eja00020
Class: Metabolism > Carbohydrate metabolism

## Modules complete in this genome
- Citrate cycle, first carbon oxidation, oxaloacetate => 2-oxoglutarate (M00010)
- Citrate cycle, second carbon oxidation, 2-oxoglutarate => oxaloacetate (M00011)
- Gluconeogenesis, oxaloacetate => fructose-6P (M00003)
- Citrate cycle (TCA cycle, Krebs cycle) (M00009)
- Pyruvate oxidation, pyruvate => acetyl-CoA (M00307)
